Glutamine biosynthesis in Erwiniaceae bacterium PD-1

Genome GCA_013285385.1 (Gammaproteobacteria); 5 of 6 orthologous groups present.

- GlnA, Glutamine synthetase (COG0174; EC 6.3.1.2): PMPD1_2813 (QKJ87750.1, 471 aa), PMPD1_4196 (QKJ89099.1, 469 aa)
  L-glutamate + NH4(+) + ATP = L-glutamine + ADP + phosphate + H(+)
- GltB1, Glutamate synthase domain 1 (COG0067; EC 1.4.1.13): PMPD1_0476 (QKJ85453.1, 1488 aa)
  2 L-glutamate + NADP(+) = L-glutamine + 2-oxoglutarate + NADPH + H(+)
- GltB2, Glutamate synthase domain 2 (COG0069; EC 1.4.1.13): PMPD1_0476 (QKJ85453.1, 1488 aa)
  2 L-glutamate + NADP(+) = L-glutamine + 2-oxoglutarate + NADPH + H(+)
- GltB3, Glutamate synthase domain 3 (COG0070; EC 1.4.1.13): PMPD1_0476 (QKJ85453.1, 1488 aa)
  2 L-glutamate + NADP(+) = L-glutamine + 2-oxoglutarate + NADPH + H(+)
- GltD, NADPH-dependent glutamate synthase small chain (COG0493; EC 1.4.1.13): PMPD1_0475 (QKJ85452.1, 472 aa), PMPD1_3835 (QKJ88746.1, 673 aa)
  2 L-glutamate + NADP(+) = L-glutamine + 2-oxoglutarate + NADPH + H(+)
Not found in this genome: GdhA (COG0334)
